Protein glycosylation in Fischerella muscicola CCMEE 5323

Class: Protein modification. Proteins placed by automatic annotation (unreviewed entries).

Other members. Genes: CEN44_11465 (A0A2N6K3I9)
